One subsystem of KBase model GCF_000968055.1, a genome-scale metabolic model of Alteracholeplasma palmae J233: 12 reactions and 5 genes.
The model file names no subsystems; reactions are grouped by the subsystem or pathway that their identifiers have in BiGG, VMH, KEGG or MetaCyc, so a group may be only a fragment of its pathway.

reaction | equation | compartment | EC | gene rule | PMID
CoA:apo-[acyl-carrier-protein] pantetheinephosphotransferase | CoA + apo-ACP ⇌ Adenosine 3-5-bisphosphate + ACP | cytosol | 2.7.8.-, 2.7.8.7 | BN854_RS00705 | -
acyl carrier protein synthase, mitochondrial | Adenosine 3-5-bisphosphate + 2 H+ + Phosphopantetheine → H2O + CoA | cytosol | - | - | -
(R)-Pantoate:NADP+ 2-oxidoreductase | NADP + Pantoate ⇌ NADPH + H+ + 2-Dehydropantoate | cytosol | 1.1.1.169 | BN854_RS04665 | -
Pantothenate amidohydrolase | beta-Alanine + Pantoate → H2O + PAN | cytosol | 3.5.1.22 | - | -
ATP:pantothenate 4'-phosphotransferase | ATP + PAN ⇌ ADP + H+ + 4-phosphopantothenate | cytosol | 2.7.1.33 | BN854_RS03880 | -
(R)-4'-Phosphopantothenate:L-cysteine ligase | ATP + L-Cysteine + 4-phosphopantothenate → PPi + AMP + 2 H+ + (R)-4'-Phosphopantothenoyl-L-cysteine | cytosol | 6.3.2.5, 6.3.2.51 | - | -
N-[(R)-4'-Phosphopantothenoyl]-L-cysteine carboxy-lyase | H+ + (R)-4'-Phosphopantothenoyl-L-cysteine → CO2 + Phosphopantetheine | cytosol | 4.1.1.36 | - | -
ATP:pantetheine-4'-phosphate adenylyltransferase | ATP + Phosphopantetheine ⇌ PPi + Dephospho-CoA | cytosol | 2.7.7.3 | BN854_RS02290 | -
ATP:dephospho-CoA 3'-phosphotransferase | ATP + Dephospho-CoA → ADP + CoA + H+ | cytosol | 2.7.1.24 | BN854_RS02455 | -
2,3-Dihydroxy-3-methylbutanoate:NADP+ oxidoreductase (isomerizing) | NADPH + H+ + ALCTT → NADP + 2,3-Dihydroxy-isovalerate | cytosol | 1.1.1.86 | - | -
2,3-Dihydroxy-3-methylbutanoate hydro-lyase | 2,3-Dihydroxy-isovalerate → H2O + 3-Methyl-2-oxobutanoate | cytosol | 4.2.1.9 | - | -
5,10-Methylenetetrahydrofolate:3-methyl-2-oxobutanoate hydroxymethyltransferase | H2O + 3-Methyl-2-oxobutanoate + 5-10-Methylenetetrahydrofolate → Tetrahydrofolate + 2-Dehydropantoate | cytosol | 2.1.2.11 | - | -

Genes: BN854_RS02455, BN854_RS02290, BN854_RS00705, BN854_RS03880, BN854_RS04665

Subsystem: Pantothenate and CoA biosynthesis